Pentose phosphate pathway in Sitophilus oryzae

Class: Carbohydrate degradation. Proteins placed by automatic annotation (unreviewed entries).

Sub-pathway: D-ribose 5-phosphate from D-ribulose 5-phosphate (non-oxidative stage)
Step 1 of 1: ribose-5-phosphate isomerase (EC 5.3.1.6). Genes: LOC115888146 (A0A6J2YJZ1)
  aldehydo-D-ribose 5-phosphate = D-ribulose 5-phosphate [RHEA:14657]

Sub-pathway: D-glyceraldehyde 3-phosphate and beta-D-fructose 6-phosphate from D-ribose 5-phosphate and D-xylulose 5-phosphate (non-oxidative stage)
Step 2 of 3: transaldolase (EC 2.2.1.2). Genes: LOC115883857 (A0A6J2Y345)
  D-sedoheptulose 7-phosphate + D-glyceraldehyde 3-phosphate = D-erythrose 4-phosphate + beta-D-fructose 6-phosphate [RHEA:17053]

Sub-pathway: D-ribulose 5-phosphate from D-glucose 6-phosphate (oxidative stage)
Step 1 of 3: glucose-6-phosphate dehydrogenase (NADP(+)) (EC 1.1.1.49); glucose-6-phosphate dehydrogenase [NAD(P)(+)] (EC 1.1.1.363). Genes: LOC115876635 (A0A6J2XAN5)
  D-glucose 6-phosphate + NADP(+) = 6-phospho-D-glucono-1,5-lactone + NADPH + H(+) [RHEA:15841]
Step 2 of 3: 6-phosphogluconolactonase (EC 3.1.1.31). Genes: LOC115886253 (A0A6J2YCY4)
  6-phospho-D-glucono-1,5-lactone + H2O = 6-phospho-D-gluconate + H(+) [RHEA:12556]
Step 3 of 3: phosphogluconate dehydrogenase (NADP(+)-dependent, decarboxylating) (EC 1.1.1.44). Genes: LOC115885429 (A0A6J2Y8N7)
  6-phospho-D-gluconate + NADP(+) = D-ribulose 5-phosphate + CO2 + NADPH [RHEA:10116]
